A KEGG organism pathway
Organism: Alkalibacterium sp. f15 (Prokaryotes > Bacteria > Bacilli > Alkalibacterium)
Projected from a reference pathway through KEGG orthologs, so not all of it need apply to this organism.
Only part of this genome's gene assignments is listed here.

[Interactions and regulation (reference wiring, genes placed by orthology)]
  Orthophosphate is linked to pnpS (relation type not given).
  flgM inhibits ACO1PF_11295 [fliA].

[Genes]
  wecB (ACO1PF_10020): UDP-N-acetylglucosamine 2-epimerase (non-hydrolysing) [K01791; EC 5.1.3.14]
  dnaA (ACO1PF_05570): chromosomal replication initiator protein [K02313]
  flgM (ACO1PF_11130): negative regulator of flagellin synthesis FlgM [K02398]
  ACO1PF_11295: sigma-70 family RNA polymerase sigma factor [K02405]
  rpoN (ACO1PF_09170): RNA polymerase sigma-54 factor [K03092]
  ACO1PF_11100: chemotaxis protein CheW [K03407; EC 2.7.13.3]
  pnpS (ACO1PF_05460): two-component system, OmpR family, phosphate regulon sensor histidine kinase PhoR [K07636; EC 2.7.13.3]
  liaF (ACO1PF_01495): lia operon protein LiaF [K11622]

This pathway is Two-component system - Alkalibacterium sp. f15.
KEGG pathway alkf02020
Class: Environmental Information Processing > Signal transduction
